One subsystem of Path2Models BMID000000141656, a genome-scale metabolic model of Thermococcus sp. AM4: 10 reactions and 17 genes.
The model assigns no subsystems; reactions are grouped by the KEGG pathway of their KEGG reaction, so a group may be only a fragment of its pathway. Arrows are two-way because the pipeline did not curate directions.

- ATP + 5-phosphoribosyl diphosphate ⇌ diphosphate(3-) + 1-(5-phospho-D-ribosyl)-ATP in the intracellular. 1-(5-phospho-D-ribosyl)-ATP:diphosphate phospho-alpha-D-ribosyl-transferase (EC 2.4.2.17), encoded by TAM4_RS04870 [TAM4_1645] or hisG [TAM4_1676] or MetaCyc_GJBA_968_MONOMER.
- H(+) + diphosphate(3-) + 1-(5-phosphoribosyl)-5'-AMP ⇌ 1-(5-phospho-D-ribosyl)-ATP + H2O in the intracellular. Phosphoribosyl-ATP pyrophosphohydrolase (EC 3.6.1.31), encoded by hisIE [TAM4_1775] or MetaCyc_GJBA_974_MONOMER.
- 3-(imidazol-4-yl)-2-oxopropyl phosphate(2-) + L-glutamate ⇌ L-histidinol phosphate(1-) + 2-oxoglutarate in the intracellular. 5-Amino-2-oxopentanoate:2-oxoglutarate aminotransferase (EC 2.6.1.9), encoded by hisC [TAM4_1525] or TAM4_RS10815 [TAM4_983] or MetaCyc_GJBA_975_MONOMER.
- L-histidinol(1+) + phosphate ⇌ L-histidinol phosphate(1-) + H2O in the intracellular. L-Histidinol-phosphate phosphohydrolase (EC 3.1.3.15), encoded by MetaCyc_GJBA_970_MONOMER.
- 3-(imidazol-4-yl)-2-oxopropyl phosphate(2-) + H2O ⇌ D-erythro-1-(imidazol-4-yl)glycerol 3-phosphate(2-) in the intracellular. D-erythro-1-(Imidazol-4-yl)glycerol 3-phosphate hydro-lyase (EC 4.2.1.19), encoded by hisB [TAM4_1614] or MetaCyc_GJBA_970_MONOMER.
- H(+) + D-erythro-1-(imidazol-4-yl)glycerol 3-phosphate(2-) + 5-amino-1-(5-phospho-D-ribosyl)imidazole-4-carboxamide(2-) + L-glutamate ⇌ 5-[(5-phospho-1-deoxy-D-ribulos-1-ylimino)methylamino]-1-(5-phospho-D-ribosyl)imidazole-4-carboxamide + L-glutamine zwitterion in the intracellular. R04558 (EC 2.4.2.-, 4.1.3.-), encoded by hisF [TAM4_1710] or hisH [TAM4_1776] or MetaCyc_GJBA_973_MONOMER.
- 1-(5-phospho-D-ribosyl)-5-[(5-phospho-D-ribosylamino)methylideneamino]imidazole-4-carboxamide(4-) ⇌ 5-[(5-phospho-1-deoxy-D-ribulos-1-ylimino)methylamino]-1-(5-phospho-D-ribosyl)imidazole-4-carboxamide in the intracellular. N-(5'-Phospho-D-ribosylformimino)-5-amino-1- (5''-phospho-D-ribosyl)-4-imidazolecarboxamide ketol-isomerase (EC 5.3.1.16), encoded by hisA [TAM4_1848] or MetaCyc_GJBA_972_MONOMER.
- 1-(5-phospho-D-ribosyl)-5-[(5-phospho-D-ribosylamino)methylideneamino]imidazole-4-carboxamide(4-) ⇌ 1-(5-phosphoribosyl)-5'-AMP + H2O in the intracellular. 1-(5-phospho-D-ribosyl)-AMP 1,6-hydrolase (EC 3.5.4.19), encoded by hisIE [TAM4_1775] or MetaCyc_GJBA_974_MONOMER.
- H2O + L-histidinal + NAD(+) ⇌ 2 H(+) + NADH(2-) + L-histidine zwitterion in the intracellular. L-histidinal:NAD+ oxidoreductase (EC 1.1.1.23), encoded by hisD [TAM4_1682] or MetaCyc_GJBA_969_MONOMER.
- H(+) + NADH(2-) + L-histidinal ⇌ L-histidinol(1+) + NAD(+) in the intracellular. L-Histidinol:NAD+ oxidoreductase (EC 1.1.1.23), encoded by hisD [TAM4_1682] or MetaCyc_GJBA_969_MONOMER.

Subsystem: Histidine metabolism